N(7)-methylguanine-tRNA biosynthesis in Rubrobacter radiotolerans

Class: tRNA modification. Proteins placed by automatic annotation (unreviewed entries).

Member: tRNA (guanine(46)-N(7))-methyltransferase (EC 2.1.1.33). Genes: trmB (RradSPS_1807, A0A023X536)
  guanosine(46) in tRNA + S-adenosyl-L-methionine = N(7)-methylguanosine(46) in tRNA + S-adenosyl-L-homocysteine [RHEA:42708]
